# Vitamin B6 metabolism - Microcoleus vaginatus
KEGG pathway mvag00750
Organism: Microcoleus vaginatus (Prokaryotes > Bacteria > Cyanobacteriota > Microcoleus)
Genes are placed on KEGG's reference pathway by orthology. The organism may not use every step.
Class: Metabolism > Metabolism of cofactors and vitamins

Reactions:
* 3-Amino-2-oxopropyl phosphate => Pyridoxine phosphate. 3-Amino-2-oxopropyl phosphate + 1-Deoxy-D-xylulose 5-phosphate <=> Pyridoxine phosphate + Orthophosphate + 2 H2O (R05838, EC 2.6.99.2). Catalysed by pyridoxine 5-phosphate synthase: D0A34_05075.
* Pyridoxine phosphate => Pyridoxal phosphate. Pyridoxine phosphate + Oxygen <=> Hydrogen peroxide + Pyridoxal phosphate (R00278, EC 1.4.3.5). Catalysed by pyridoxamine 5'-phosphate oxidase: D0A34_26425.
* O-Phospho-4-hydroxy-L-threonine => 4-Hydroxy-L-threonine. O-Phospho-4-hydroxy-L-threonine + H2O <=> 4-Hydroxy-L-threonine + Orthophosphate (R05086, EC 4.2.3.1). Catalysed by threonine synthase: D0A34_25435, D0A34_03370.
* Pyridoxine <=> Pyridoxal. Pyridoxine + NADP+ <=> Pyridoxal + NADPH + H+ (R01708, EC 1.1.1.65). Catalysed by pyridoxine 4-dehydrogenase: D0A34_19665.
* Pyridoxine <=> Pyridoxal. Pyridoxine + Oxygen <=> Pyridoxal + Hydrogen peroxide (R01711, EC 1.4.3.5). Catalysed by pyridoxamine 5'-phosphate oxidase: D0A34_26425.
* Pyridoxamine phosphate => Pyridoxal phosphate. Pyridoxamine phosphate + H2O + Oxygen <=> Pyridoxal phosphate + Ammonia + Hydrogen peroxide (R00277, EC 1.4.3.5). Catalysed by pyridoxamine 5'-phosphate oxidase: D0A34_26425.
* Pyridoxamine <=> Pyridoxal. Pyridoxamine + H2O + Oxygen <=> Pyridoxal + Ammonia + Hydrogen peroxide (R01710, EC 1.4.3.5). Catalysed by pyridoxamine 5'-phosphate oxidase: D0A34_26425.
